A KEGG organism pathway
Organism: Zygotorulaspora mrakii (Eukaryotes > Fungi > Ascomycetes > Saccharomycetes)
Genes are placed on KEGG's reference pathway by orthology. The organism may not use every step.
Only part of this genome's gene assignments is listed here.

[Genes]
  HG535_0G01980: uncharacterized protein [K03372; EC 2.3.1.-]

This pathway is Glycosphingolipid biosynthesis - ganglio series - Zygotorulaspora mrakii.
KEGG pathway zmk00604
Class: Metabolism > Glycan biosynthesis and metabolism
